Organism: Haloplanus aerogenes JCM 16430, genome GCF_003856835.1 (Euryarchaeota); 30 of 67 orthologous groups of one pathway present.

- DusA, tRNA-dihydrouridine synthase (COG0042; EC 1.3.1.91): DU502_RS10725 (WP_121919354.1, 256 aa)
  (1) 5,6-dihydrouridine(20) in tRNA + NADP(+) = uridine(20) in tRNA + NADPH + H(+). (2) 5,6-dihydrouridine(20) in tRNA + NAD(+) = uridine(20) in tRNA + NADH + H(+)
- MiaB, tRNA A37 methylthiotransferase MiaB (COG0621; EC 2.8.4.3): DU502_RS16175 (WP_121921992.1, 416 aa)
  N(6)-dimethylallyladenosine(37) in tRNA + (sulfur carrier)-SH + AH2 + 2 S-adenosyl-L-methionine = 2-methylsulfanyl-N(6)-dimethylallyladenosine(37) in tRNA + (sulfur carrier)-H + 5'-deoxyadenosine + L-methionine + A + S-adenosyl-L-homocysteine + 2 H(+)
- TsaC, tRNA A37 threonylcarbamoyladenosine synthetase subunit TsaC/SUA5/YrdC (COG0009; EC 2.7.7.87): DU502_RS17595 (WP_121921340.1, 194 aa)
  L-threonine + hydrogencarbonate + ATP = L-threonylcarbamoyladenylate + diphosphate + H2O
- TsaD, tRNA A37 threonylcarbamoyltransferase TsaD (COG0533; EC 2.3.1.234): DU502_RS01860 (WP_121920055.1, 544 aa)
  L-threonylcarbamoyladenylate + adenosine(37) in tRNA = N(6)-L-threonylcarbamoyladenosine(37) in tRNA + AMP + H(+)
- Bud32, tRNA A37 threonylcarbamoyltransferase component Bud32 (COG3642): DU502_RS01860 (WP_121920055.1, 544 aa), DU502_RS12710 (WP_121920466.1, 265 aa)
- Pcc1, tRNA A37 threonylcarbamoyladenosine modification (KEOPS) complex,  Pcc1 subunit (COG2892): DU502_RS02175 (WP_121920002.1, 94 aa)
- Trm11, tRNA G10 N-methylase Trm11 (COG1041; EC 2.1.1.214): DU502_RS17210 (WP_121921406.1, 331 aa)
  guanosine(10) in tRNA + S-adenosyl-L-methionine = N(2)-methylguanosine(10) in tRNA + S-adenosyl-L-homocysteine + H(+)
- MnmE, tRNA U34 5-carboxymethylaminomethyl modifying GTPase MnmE/TrmE (COG0486): DU502_RS01140 (WP_121921100.1, 213 aa)
- QueD, 6-pyruvoyl-tetrahydropterin synthase (COG0720; EC 4.1.2.50): DU502_RS00885 (WP_121921146.1, 125 aa)
  7,8-dihydroneopterin 3'-triphosphate + H2O = 6-carboxy-5,6,7,8-tetrahydropterin + triphosphate + acetaldehyde + 2 H(+)
- CCA1, tRNA nucleotidyltransferase (CCA-adding enzyme) (COG1746; EC 2.7.7.72): DU502_RS17490 (WP_121921355.1, 449 aa)
  a tRNA precursor + 2 CTP + ATP = a tRNA with a 3' CCA end + 3 diphosphate
- Cgi121, tRNA threonylcarbamoyladenosine modification (KEOPS) complex,  Cgi121 subunit (COG1617): DU502_RS00810 (WP_121921159.1, 167 aa)
- Gcd14, tRNA A58 N-methylase Trm61 (COG2519; EC 2.1.1.220): DU502_RS00890 (WP_241966821.1, 278 aa), DU502_RS11045 (WP_121919411.1, 245 aa), DU502_RS12435 (WP_241966803.1, 340 aa)
  adenosine(58) in tRNA + S-adenosyl-L-methionine = N(1)-methyladenosine(58) in tRNA + S-adenosyl-L-homocysteine + H(+)
- Pus10, tRNA U54 and U55 pseudouridine synthase Pus10 (COG1258; EC 5.4.99.25): DU502_RS03055 (WP_121919841.1, 426 aa)
  uridine(55) in tRNA = pseudouridine(55) in tRNA
- SEN2, tRNA splicing endonuclease subunit SEN34 (COG1676; EC 4.6.1.16): DU502_RS01470 (WP_121921039.1, 348 aa)
  pretRNA = a 3'-half-tRNA molecule with a 5'-OH end + a 5'-half-tRNA molecule with a 2',3'-cyclic phosphate end + an intron with a 2',3'-cyclic phosphate and a 5'-hydroxyl terminus
- TadA, tRNA(Arg) A34 adenosine deaminase TadA (COG0590; EC 3.5.4.33): DU502_RS10665 (WP_121919345.1, 151 aa)
  adenosine(34) in tRNA + H2O + H(+) = inosine(34) in tRNA + NH4(+)
- Tgt, Queuine/archaeosine tRNA-ribosyltransferase (COG0343; EC 2.4.2.29): DU502_RS02835 (WP_121919880.1, 497 aa)
  7-aminomethyl-7-carbaguanine + guanosine(34) in tRNA = 7-aminomethyl-7-carbaguanosine(34) in tRNA + guanine
- TiaS, tRNA(Ile2) C34 agmatinyltransferase TiaS (COG1571; EC 6.3.4.22): DU502_RS02260 (WP_121919989.1, 419 aa)
  cytidine(34) in tRNA(Ile2) + agmatine + ATP + H2O = 2-agmatinylcytidine(34) in tRNA(Ile2) + AMP + 2 phosphate + 2 H(+)
- TilS, tRNA(Ile)-lysidine synthase TilS/MesJ or tRNA-C32 2-thiocytidine synthase TtcA (COG0037; EC 6.3.4.19;EC 2.8.1.-): DU502_RS03940 (WP_121919680.1, 322 aa)
  cytidine(34) in tRNA(Ile2) + L-lysine + ATP = lysidine(34) in tRNA(Ile2) + AMP + diphosphate + H(+)
- TmcA, tRNA(Met) C34 N-acetyltransferase TmcA (COG1444; EC 2.3.1.193): DU502_RS07305 (WP_121920646.1, 746 aa)
  cytidine(34) in elongator tRNA(Met) + acetyl-CoA + ATP + H2O = N(4)-acetylcytidine(34) in elongator tRNA(Met) + ADP + phosphate + CoA + H(+)
- Trm4, tRNA-C34 or C48 C5-methylase Trm4/Trm9 (COG0144; EC:2.1.1.229;EC 2.1.1.-): DU502_RS08350 (WP_121918929.1, 310 aa)
  5-(carboxymethyl)uridine(34) in tRNA + S-adenosyl-L-methionine = 5-(2-methoxy-2-oxoethyl)uridine(34) in tRNA + S-adenosyl-L-homocysteine
- Trm5, tRNA-G37 N-methylase Trm5 (COG2520; EC 2.1.1.228): DU502_RS07770 (WP_121918822.1, 333 aa)
  guanosine(37) in tRNA + S-adenosyl-L-methionine = N(1)-methylguanosine(37) in tRNA + S-adenosyl-L-homocysteine + H(+)
- Trm7, tRNA-C32/G34 (ribose-2'-O)-methylase Trm7 (COG0293; EC 2.1.1.205): DU502_RS00475 (WP_121921218.1, 256 aa)
  cytidine(32)/guanosine(34) in tRNA + 2 S-adenosyl-L-methionine = 2'-O-methylcytidine(32)/2'-O-methylguanosine(34) in tRNA + 2 S-adenosyl-L-homocysteine + 2 H(+)
- TrmJ, tRNA-C32,U32 (ribose-2'-O)-methylase TrmJ or a related methyltransferase (COG0565; EC 2.1.1.200): DU502_RS08415 (WP_121918939.1, 255 aa)
  (1) cytidine(32) in tRNA + S-adenosyl-L-methionine = 2'-O-methylcytidine(32) in tRNA + S-adenosyl-L-homocysteine + H(+). (2) uridine(32) in tRNA + S-adenosyl-L-methionine = 2'-O-methyluridine(32) in tRNA + S-adenosyl-L-homocysteine + H(+)
- TrmO, tRNA (Thr-GGU) A37 N6-methylase (COG1720; EC 2.1.1.-): DU502_RS12105 (WP_121920574.1, 135 aa)
- TrmY, tRNA pseudouridine-54 N-methylase (COG1901; EC 2.1.1.257): DU502_RS02970 (WP_121919854.1, 196 aa)
  pseudouridine(54) in tRNA + S-adenosyl-L-methionine = N(1)-methylpseudouridine(54) in tRNA + S-adenosyl-L-homocysteine + H(+)
- Trm1, tRNA-G26 N,N-dimethylase Trm1 (COG1867; EC 2.1.1.216): DU502_RS17710 (WP_121921317.1, 371 aa)
  guanosine(26) in tRNA + 2 S-adenosyl-L-methionine = N(2)-dimethylguanosine(26) in tRNA + 2 S-adenosyl-L-homocysteine + 2 H(+)
- TruA, tRNA-U38,U39,U40 pseudouridine synthase TruA (COG0101; EC 5.4.99.12): DU502_RS03375 (WP_121919781.1, 265 aa)
  uridine(38/39/40) in tRNA = pseudouridine(38/39/40) in tRNA
- TruB, tRNA-U55 pseudouridine synthase TruB (COG0130; EC 5.4.99.25): DU502_RS16235 (WP_121921981.1, 305 aa)
  uridine(55) in tRNA = pseudouridine(55) in tRNA
- TruD, tRNA(Glu) U13 pseudouridine synthase TruD (COG0585; EC 5.4.99.27): DU502_RS02205 (WP_121919998.1, 444 aa)
  uridine(13) in tRNA = pseudouridine(13) in tRNA
- , Predicted subunit of tRNA(5-methylaminomethyl-2-thiouridylate) methyltransferase (COG2117): DU502_RS03360 (WP_121919784.1, 214 aa)
Not found in this genome: MiaA (COG0324), MiaE (COG4445), TsaB (COG1214), TsaE (COG0802), TcdA (COG1179), TrmB (COG0220), TrmD (COG0336), MnmA (COG0482), MnmC (COG4121), MnmG (COG0445), PcnB (COG0617), QueA (COG0809), QueC (COG0603), QueE (COG0602), QueFC (COG0780), QueG (COG1600), SelU (COG2603), SpoU (COG0566), Tan1 (COG1818), RluF (COG1187), Thg1 (COG4021), TmcAL (COG1323), Trl1 (COG5324), TrmA (COG2265), TrmFO (COG1206), Dcm (COG0270), CmoB (COG0500), CmoM (COG2227), TapT (COG1187), TrmK (COG2384), TrmL (COG0219), TrmN6 (COG4123), TrmR (COG4122), Trm10 (COG2419), Trm14 (COG0116), Tyw1 (COG0731), Tyw3 (COG1590)

Pathway or system: tRNA modification.
